EMBL GEMs Bordetella avium 197N: Fatty acid activation
Organism: Bordetella avium 197N
3 reactions and 2 genes.
The model file names no subsystems; reactions are grouped by the subsystem or pathway that their identifiers have in BiGG, VMH, KEGG or MetaCyc, so a group may be only a fragment of its pathway.

1. Fatty acid  CoA ligase  hexadecanoate (FACOAL160), EC 6.2.1.3
   ATP + CoA + Hexadecanoate (n-C16:0) -> AMP + Palmitoyl-CoA (n-C16:0CoA) + Diphosphate  (cytosol)
   Genes: WP_012416666.1 or U0029_RS16200

2. Fatty acid  CoA ligase  hexadecenoate (FACOAL161)
   ATP + CoA + Hexadecenoate (n-C16:1) -> AMP + Hexadecenoyl-CoA (n-C16:1CoA) + Diphosphate  (cytosol)
   Genes: WP_012416666.1

3. Fatty acid  CoA ligase  octadecenoate (FACOAL181)
   ATP + CoA + Octadecenoate (n-C18:1) -> AMP + Octadecenoyl-CoA (n-C18:1CoA) + Diphosphate  (cytosol)
   Genes: WP_012416666.1